Lysine degradation - Alistipes dispar
KEGG pathway ada00310
Organism: Alistipes dispar (Prokaryotes > Bacteria > Bacteroidota > Alistipes)
Derived from the reference map by orthology, which does not show that the pathway is active here.
Class: Metabolism > Amino acid metabolism

[Reactions]
  Enzyme N6-(dihydrolipoyl)lysine => Enzyme N6-(lipoyl)lysine. Enzyme N6-(dihydrolipoyl)lysine + NAD+ <=> Enzyme N6-(lipoyl)lysine + NADH + H+ (R07618, EC 1.8.1.4). Catalysed by dihydrolipoyl dehydrogenase: lpdA2 (A5CPEGH6_24030).
  4-Trimethylammoniobutanal => 4-Trimethylammoniobutanoate. 4-Trimethylammoniobutanal + NAD+ + H2O <=> 4-Trimethylammoniobutanoate + NADH + H+ (R03283, EC 1.2.1.3). Catalysed by aldehyde dehydrogenase (NAD+): A5CPEGH6_12440.
